(S)-allantoin degradation in Aspergillus parasiticus

Class: Nitrogen metabolism. Proteins placed by automatic annotation (unreviewed entries).

Sub-pathway: allantoate from (S)-allantoin
Step 1 of 1: allantoinase (EC 3.5.2.5). Genes: BDV34DRAFT_179322 (A0A5N6D7N5)
  (S)-allantoin + H2O = allantoate + H(+) [RHEA:17029]
